Coenzyme metabolism > chlorophyll metabolism > chlorophyll catabolism > PAO-phyllobilin pathway > red chlorophyll catabolite reductase (RCCR)
Physcomitrium patens, MapMan bin assignment (MapMan store resource 542)

Identifier: 7.13.2.5.4
Parent bin: Coenzyme metabolism > chlorophyll metabolism > chlorophyll catabolism > PAO-phyllobilin pathway

Genes assigned to this bin (1):
- pp3c15_3570v3.1
